One subsystem of 16bestgem Pythium ultimum, a genome-scale metabolic model of Globisporangium ultimum: 4 reactions and 15 genes.

1. Citrate oxaloacetate-lyase ((pro-3S)-CH2COO- -> acetyl-CoA)
   acetyl-CoA + H2O + oxaloacetate => citrate + coenzyme A + H+  (cytosol)
   Genes: PYU1_T005735

2. (S)-Malate hydro-lyase
   (S)-malate <=> fumarate + H2O  (cytosol)
   Genes: (PYU1_T008892) or (PYU1_T012757) or (PYU1_T012533) or (PYU1_T007589) or (PYU1_T012533 and PYU1_T007589) or (PYU1_T009125)

3. succinate dehydrogenase (ubiquinone)
   an electron-transfer quinone + succinate <=> an electron-transfer quinol + fumarate  (cytosol)
   Genes: (PYU1_T008824 and PYU1_T008823) or (PYU1_T003423) or (PYU1_T005086) or (PYU1_T002824) or (PYU1_T009274) or (PYU1_T003343)

4. IDH (ambiguous)
   D-threo-isocitrate + NADP+ <=> 2-oxoglutarate + CO2 + NADPH  (cytosol)
   Genes: (PYU1_T009706 and PYU1_T010613) or (PYU1_T009706) or (PYU1_T010613)

Genes: PYU1_T005735, PYU1_T008892, PYU1_T012757, PYU1_T012533, PYU1_T007589, PYU1_T009125, PYU1_T009706, PYU1_T010613, PYU1_T008824, PYU1_T008823, PYU1_T003423, PYU1_T005086, PYU1_T002824, PYU1_T009274, PYU1_T003343

Subsystem: TCA cycle VII (acetate-producers)